EID2B: predicted functional interactions
Reactome functional interaction network. Organism: Homo sapiens.

- EID2B has a predicted functional interaction (classifier score) with CIR1 (0.89), EID2 (0.91).